Pinene, camphor and geraniol degradation - Pectobacterium punjabense
KEGG pathway ppuj00907
Organism: Pectobacterium punjabense (Prokaryotes > Bacteria > Enterobacteria > Pectobacterium)
The steps and any description are KEGG's general ones. This genome's genes are matched to them by orthology.
Class: Metabolism > Metabolism of terpenoids and polyketides

Reactions
- Geraniol => Geranial. Geraniol + NADP+ <=> Geranial + NADPH + H+ (R03581, EC 1.1.1.183). Catalysed by alcohol/geraniol dehydrogenase (NADP+): E2566_15410.
- 7-Methyl-3-oxo-6-octenoyl-CoA => 5-Methylhex-4-enoyl-CoA. 7-Methyl-3-oxo-6-octenoyl-CoA + CoA <=> 5-Methylhex-4-enoyl-CoA + Acetyl-CoA (R08091, EC 2.3.1.16). Catalysed by acetyl-CoA acyltransferase: fadA (E2566_01130), fadI (E2566_14735).
- (2E)-5-Methylhexa-2,4-dienoyl-CoA => 3-Hydroxy-5-methylhex-4-enoyl-CoA. (2E)-5-Methylhexa-2,4-dienoyl-CoA + H2O <=> 3-Hydroxy-5-methylhex-4-enoyl-CoA (R08093, EC 4.2.1.17). Catalysed by 3-hydroxyacyl-CoA dehydrogenase / enoyl-CoA hydratase / 3-hydroxybutyryl-CoA epimerase: fadJ (E2566_14730); 3-hydroxyacyl-CoA dehydrogenase / enoyl-CoA hydratase / 3-hydroxybutyryl-CoA epimerase / enoyl-CoA isomerase: fadB (E2566_01135).
- 3-Hydroxy-5-methylhex-4-enoyl-CoA => 5-Methyl-3-oxo-4-hexenoyl-CoA. 3-Hydroxy-5-methylhex-4-enoyl-CoA + NAD+ <=> 5-Methyl-3-oxo-4-hexenoyl-CoA + NADH + H+ (R08094, EC 1.1.1.35). Catalysed by 3-hydroxyacyl-CoA dehydrogenase / enoyl-CoA hydratase / 3-hydroxybutyryl-CoA epimerase: fadJ; 3-hydroxyacyl-CoA dehydrogenase / enoyl-CoA hydratase / 3-hydroxybutyryl-CoA epimerase / enoyl-CoA isomerase: fadB.
- 5-Methyl-3-oxo-4-hexenoyl-CoA => 3-Methylcrotonyl-CoA. 5-Methyl-3-oxo-4-hexenoyl-CoA + CoA <=> 3-Methylcrotonyl-CoA + Acetyl-CoA (R08095, EC 2.3.1.16). Catalysed by acetyl-CoA acyltransferase: fadA, fadI.
- cis-2-Methyl-5-isopropylhexa-2,5-dienoyl-CoA => 3-Hydroxy-2,6-dimethyl-5-methylene-heptanoyl-CoA. cis-2-Methyl-5-isopropylhexa-2,5-dienoyl-CoA + H2O <=> 3-Hydroxy-2,6-dimethyl-5-methylene-heptanoyl-CoA (R06411, EC 4.2.1.17). Catalysed by 3-hydroxyacyl-CoA dehydrogenase / enoyl-CoA hydratase / 3-hydroxybutyryl-CoA epimerase: fadJ; 3-hydroxyacyl-CoA dehydrogenase / enoyl-CoA hydratase / 3-hydroxybutyryl-CoA epimerase / enoyl-CoA isomerase: fadB.
- trans-2-Methyl-5-isopropylhexa-2,5-dienoyl-CoA => 3-Hydroxy-2,6-dimethyl-5-methylene-heptanoyl-CoA. trans-2-Methyl-5-isopropylhexa-2,5-dienoyl-CoA + H2O <=> 3-Hydroxy-2,6-dimethyl-5-methylene-heptanoyl-CoA (R06412, EC 4.2.1.17). Catalysed by 3-hydroxyacyl-CoA dehydrogenase / enoyl-CoA hydratase / 3-hydroxybutyryl-CoA epimerase: fadJ; 3-hydroxyacyl-CoA dehydrogenase / enoyl-CoA hydratase / 3-hydroxybutyryl-CoA epimerase / enoyl-CoA isomerase: fadB.
- Nerol => cis-Citral. Nerol + NADP+ <=> cis-Citral + NADPH + H+ (R08083, EC 1.1.1.183). Catalysed by alcohol/geraniol dehydrogenase (NADP+): E2566_15410.
